Fatty acid synthesis in Myroides odoratus DSM 2801
Subsystem of EMBL GEMs Myroides odoratus DSM 2801, a genome-scale metabolic model of Myroides odoratus DSM 2801. It holds 3 reactions and 2 genes.
The model file names no subsystems; reactions are grouped by the subsystem or pathway that their identifiers have in BiGG, VMH, KEGG or MetaCyc, so a group may be only a fragment of its pathway.

1. B-ketoacyl synthetase (octadecanoate), EC 2.3.1.41
   Acetyl-CoA + 23 H+ + 8 Malonyl-CoA + 16 NADPH => 8 CO2 + 9 CoA + 7 H2O + 16 NADP+ + Octadecanoate (n-C18:0)  (cytosol)
   Genes: I6I88_RS11060 and fabF

2. B-ketoacyl synthetase (n-C18:1)
   Acetyl-CoA + 22 H+ + 8 Malonyl-CoA + 15 NADPH => 8 CO2 + 9 CoA + 7 H2O + 15 NADP+ + Octadecenoate (n-C18:1)  (cytosol)
   Genes: I6I88_RS11060 and fabF

3. B-ketoacyl synthetase (n-C16:1)
   Acetyl-CoA + 19 H+ + 7 Malonyl-CoA + 13 NADPH => 7 CO2 + 8 CoA + 6 H2O + Hexadecenoate (n-C16:1) + 13 NADP+  (cytosol)
   Genes: I6I88_RS11060 and fabF